Tricarboxylic acid cycle in Galbitalea soli

Class: Carbohydrate metabolism. Proteins placed by automatic annotation (unreviewed entries).

Sub-pathway: succinyl-CoA from 2-oxoglutarate (dehydrogenase route)
Step 1 of 1: dihydrolipoyllysine-residue succinyltransferase (EC 2.3.1.61); oxoglutarate dehydrogenase (succinyl-transferring) (EC 1.2.4.2). Genes: G3T37_04010 (A0A7C9TP63)
  N(6)-[(R)-dihydrolipoyl]-L-lysyl-[protein] + succinyl-CoA = N(6)-[(R)-S(8)-succinyldihydrolipoyl]-L-lysyl-[protein] + CoA [RHEA:15213]
  N(6)-[(R)-lipoyl]-L-lysyl-[protein] + 2-oxoglutarate + H(+) = N(6)-[(R)-S(8)-succinyldihydrolipoyl]-L-lysyl-[protein] + CO2 [RHEA:12188]

Sub-pathway: succinate from succinyl-CoA (ligase route)
Step 1 of 1: succinate--CoA ligase (ADP-forming) (EC 6.2.1.5); succinate--CoA ligase (GDP-forming) (EC 6.2.1.4). Genes: sucC (G3T37_12735, A0A7C9TRQ1), sucD (G3T37_12740, A0A7C9TSB4)
  succinate + ATP + CoA = succinyl-CoA + ADP + phosphate [RHEA:17661]
  GTP + succinate + CoA = succinyl-CoA + GDP + phosphate [RHEA:22120]

Sub-pathway: fumarate from succinate (eukaryal route)
Step 1 of 1: succinate dehydrogenase (EC 1.3.5.1). Genes: G3T37_07960 (A0A7C9PN05)
  a quinone + succinate = fumarate + a quinol [RHEA:40523]

Sub-pathway: (S)-malate from fumarate
Step 1 of 1: fumarate hydratase (EC 4.2.1.2). Genes: fumC (G3T37_04715, A0A7C9PM29)
  (S)-malate = fumarate + H2O [RHEA:12460]

Sub-pathway: oxaloacetate from (S)-malate (quinone route)
Step 1 of 1: malate dehydrogenase (quinone) (EC 1.1.5.4). Genes: mqo (G3T37_12505, A0A7C9PP73)
  (S)-malate + a quinone = a quinol + oxaloacetate [RHEA:46012]

Sub-pathway: isocitrate from oxaloacetate
Step 1 of 2: citrate synthase (unknown stereospecificity) (EC 2.3.3.16); citrate (Si)-synthase (EC 2.3.3.1). Genes: G3T37_04510 (A0A7C9PM99), G3T37_13855 (A0A7C9PPJ8)
  oxaloacetate + acetyl-CoA + H2O = citrate + CoA + H(+) [RHEA:16845]
Step 2 of 2: aconitate hydratase (EC 4.2.1.3). Genes: acnA (G3T37_02705, A0A7C9TPT9)
  citrate = D-threo-isocitrate [RHEA:10336]
